Organism: Ananas comosus
Source: PineappleCyc enzyme list, placed on PMN pathways by enzyme name (computationally predicted pathway/genome database)

Reactions in order:
1. a [glycerolipid]-palmitate + dioxygen + 2 reduced ferredoxin [iron-sulfur] cluster + 2 H+ => a [glycerolipid]-(7Z)-hexadecenoate + 2 H2O + 2 oxidized ferredoxin [iron-sulfur] cluster (EC 1.14.19.42)
   no enzyme is linked to this step in the database
2. a [glycerolipid]-(7Z)-hexadecenoate + 2 reduced ferredoxin [iron-sulfur] cluster + dioxygen + 2 H+ => a [glycerolipid]-(7Z,10Z)-hexadecadienoate + 2 oxidized ferredoxin [iron-sulfur] cluster + 2 H2O (EC 1.14.19.23)
   no enzyme is linked to this step in the database
3. a [glycerolipid]-(7Z,10Z)-hexadecadienoate + dioxygen + 2 reduced ferredoxin [iron-sulfur] cluster + 2 H+ => a [glycerolipid]-(7Z,10Z,13Z)-hexadecatrienoate + 2 H2O + 2 oxidized ferredoxin [iron-sulfur] cluster (EC 1.14.19.35)
   enzyme: (7Z,10Z)-hexadecadienoyl-lipid 13-desaturase, encoded by Aco012472, Aco001563

Genes (2): Aco012472, Aco001563

Pathway name: (7Z,10Z,13Z)-hexadecatrienoate biosynthesis

Identifier: PWY-7590
Pathway class: Polyunsaturated Fatty Acid Biosynthesis
Evidence in the reference record: computational

Summary (from the reference record of this pathway):
Plants that accumulate (7Z,10Z,13Z)-hexadeca-7,10,13-trienoate are termed 16:3 plants and include Brassica napus (rape), Spinacia oleracea (spinach), and Arabidopsis thaliana. In these plants, (7Z,10Z,13Z)-hexadeca-7,10,13-trienoate is the second-most-abundant fatty acid after α-linolenate, and can comprise up to 30% of the total fatty acid [PMID 3741384]. This polyunsaturated fatty acid is confined to the sn-2 position of monogalactosyldiacylglycerol (MGDG) and is a functional component of thylakoid membranes. (7Z,10Z,13Z)-Hexadecatrienoate is produced from palmitate which is incorporated into the lipid in a three-step desaturation pathway. The three desaturation reactions are catalyzed sequentially by ADS3, FAD6 [PMID 15377388], and FAD7 [PMID 8226956] or FAD8 [PMID 12232435].
